Cyanate degradation

Organism: Arachis duranensis
Source: Plant Reactome R-ADU-1119586; GO: cyanate catabolic process (GO:0009440)

Inferred computationally, by protein orthology, from the curated rice pathway; names of forms and residue numbers follow that pathway's proteins.

Parent pathway: Inorganic nutrients metabolism

Steps in order:

1. Cyanate lyase
Equation: HCO3- + cyanate + H+ → CO2 + carbamate
Compartment: cytosol
Catalyst: Homologues of Cyanate hydratase (LOC_Os10g33270), cyanate hydratase activity (EC 4.2.1.104)
Where:
  HCO3- = hydrogencarbonate
  Homologues of Cyanate hydratase (LOC_Os10g33270) = any of Aradu.CQ62P, Aradu.AEX62
Followed by: step 2

2. carbonic anhydrase
Equation: CO2 + H2O → HCO3-
Compartment: cytosol
Catalyst: carbonate dehydratase, carbonate dehydratase activity (EC 4.2.1.1)
Where:
  carbonate dehydratase = any of Homologues of bifunctional monodehydroascorbate reductase and carbonic anhydrasenectarin-3 precursor (LOC_OS02G33030), Homologues of bifunctional monodehydroascorbate reductase and carbonic anhydrasenectarin-3 precursor (LOC_OS08G32750), Aradu.EG8SC, Homologues of carbonic anhydrase (LOC_OS09G28910)
  Homologues of bifunctional monodehydroascorbate reductase and carbonic anhydrasenectarin-3 precursor (LOC_OS02G33030) = any of Aradu.6VE9I, Aradu.Z1QPK
  Homologues of bifunctional monodehydroascorbate reductase and carbonic anhydrasenectarin-3 precursor (LOC_OS08G32750) = any of Aradu.88UWV, Aradu.AAT7R
  Homologues of carbonic anhydrase (LOC_OS09G28910) = any of Aradu.K4APN, Aradu.12EER

Members (9): Aradu.12EER, Aradu.6VE9I, Aradu.88UWV, Aradu.AAT7R, Aradu.AEX62, Aradu.CQ62P, Aradu.EG8SC, Aradu.K4APN, Aradu.Z1QPK